MapMan bin: Protein biosynthesis > ribosome biogenesis > large ribosomal subunit (LSU) > LSU processome > pre-60S ribosomal subunit nuclear assembly > assembly factor (NLE)
Species: Cucumis sativus
Database: MapMan bin assignment (MapMan store resource 536)
Identifier: 17.1.2.2.1.12
Parent bin: Protein biosynthesis > ribosome biogenesis > large ribosomal subunit (LSU) > LSU processome > pre-60S ribosomal subunit nuclear assembly

Genes assigned to this bin (1):
- csav3_3g031990
